Cobalamine/B12 biosynthesis in Parageobacillus thermoglucosidasius NCIMB 11955

Genome GCF_001700985.1 (Bacilli); 20 of 24 orthologous groups present.

- CysG, Uroporphyrinogen-III C-methyltransferase (COG0007; EC 2.1.1.107): BCV53_RS05580 (WP_003252996.1, 259 aa), BCV53_RS11955 (WP_003250786.1, 260 aa)
  uroporphyrinogen III + 2 S-adenosyl-L-methionine = precorrin-2 + 2 S-adenosyl-L-homocysteine + H(+)
- CobF, Precorrin-2 methylase (COG2243; EC 2.1.1.130): BCV53_RS11925 (WP_013400943.1, 233 aa)
  precorrin-2 + S-adenosyl-L-methionine = precorrin-3A + S-adenosyl-L-homocysteine + H(+)
- CobJ, Precorrin-3B methylase (COG1010; EC 2.1.1.131): BCV53_RS11895 (WP_042384845.1, 520 aa)
  precorrin-3B + S-adenosyl-L-methionine = precorrin-4 + S-adenosyl-L-homocysteine + 3 H(+)
- CobM, Precorrin-4 methylase (COG2875; EC 2.1.1.133;EC 2.1.1.271): BCV53_RS11930 (WP_042384850.1, 256 aa)
  precorrin-4 + S-adenosyl-L-methionine = precorrin-5 + S-adenosyl-L-homocysteine; Co-precorrin-4 + S-adenosyl-L-methionine = Co-precorrin-5A + S-adenosyl-L-homocysteine + H(+)
- CobK, Precorrin-6x reductase (COG2099; EC 1.3.1.54): BCV53_RS11905 (WP_003250805.1, 255 aa)
  precorrin-6B + NADP(+) = precorrin-6A + NADPH + 2 H(+)
- CobL, Precorrin-6B methylase 1 (COG2241; EC 2.1.1.132): BCV53_RS11920 (WP_013400944.1, 401 aa)
  precorrin-6B + 2 S-adenosyl-L-methionine = precorrin-8X + 2 S-adenosyl-L-homocysteine + CO2 + 3 H(+)
- CobL, Precorrin-6B methylase 2 (COG2242; EC 2.1.1.132): BCV53_RS11920 (WP_013400944.1, 401 aa)
  precorrin-6B + 2 S-adenosyl-L-methionine = precorrin-8X + 2 S-adenosyl-L-homocysteine + CO2 + 3 H(+)
- CobH, Precorrin-8X methylmutase CbiC/CobH (COG2082; EC 5.4.99.61): BCV53_RS11910 (WP_003250803.1, 215 aa)
  precorrin-8X + 3 H(+) = hydrogenobyrinate
- CobB, Cobyrinic acid a,c-diamide synthase (COG1797; EC 6.3.5.9;EC6.3.5.11): BCV53_RS11940 (WP_042384852.1, 454 aa)
  hydrogenobyrinate + 2 L-glutamine + 2 ATP + 2 H2O = hydrogenobyrinate a,c-diamide + 2 L-glutamate + 2 ADP + 2 phosphate + 2 H(+); cob(II)yrinate + 2 L-glutamine + 2 ATP + 2 H2O = cob(II)yrinate a,c diamide + 2 L-glutamate + 2 ADP + 2 phosphate + 2 H(+)
- BtuR, ATP:corrinoid adenosyltransferase (COG2109; EC 2.5.1.17): BCV53_RS11960 (WP_013400939.1, 183 aa)
  (1) 2 cob(II)alamin + reduced [electron-transfer flavoprotein] + 2 ATP = 2 adenosylcob(III)alamin + 2 triphosphate + oxidized [electron-transfer flavoprotein] + 3 H(+). (2) 2 cob(II)yrinate a,c diamide + reduced [electron-transfer flavoprotein] + 2 ATP = 2 adenosylcob(III)yrinate a,c-diamide + 2 triphosphate + oxidized [electron-transfer flavoprotein] + 3 H(+)
- PduO, Cob(II)alamin adenosyltransferase (COG2096; EC 2.5.1.17): BCV53_RS13050 (WP_003250402.1, 330 aa), BCV53_RS15895 (WP_003249481.1, 191 aa)
  (1) 2 cob(II)alamin + reduced [electron-transfer flavoprotein] + 2 ATP = 2 adenosylcob(III)alamin + 2 triphosphate + oxidized [electron-transfer flavoprotein] + 3 H(+). (2) 2 cob(II)yrinate a,c diamide + reduced [electron-transfer flavoprotein] + 2 ATP = 2 adenosylcob(III)yrinate a,c-diamide + 2 triphosphate + oxidized [electron-transfer flavoprotein] + 3 H(+)
- CobQ, Cobyric acid synthase (COG1492; EC 6.3.5.10): BCV53_RS11945 (WP_013400941.1, 504 aa)
  adenosylcob(III)yrinate a,c-diamide + 4 L-glutamine + 4 ATP + 4 H2O = adenosylcob(III)yrate + 4 L-glutamate + 4 ADP + 4 phosphate + 4 H(+)
- CbiB, Cobalamin biosynthesis protein CobD/CbiB (COG1270; EC 6.3.1.10): BCV53_RS15925 (WP_042384086.1, 337 aa)
  (1) (R)-1-aminopropan-2-yl phosphate + adenosylcob(III)yrate + ATP = adenosylcob(III)inamide phosphate + ADP + phosphate + H(+). (2) (R)-1-aminopropan-2-ol + adenosylcob(III)yrate + ATP = adenosylcob(III)inamide + ADP + phosphate + H(+)
- CobU, Adenosyl cobinamide kinase/adenosyl cobinamide phosphate guanylyltransferase (COG2087; EC 2.7.7.62;EC 2.7.1.156): BCV53_RS15900 (WP_232511608.1, 68 aa), BCV53_RS15915 (WP_042384081.1, 186 aa)
  adenosylcob(III)inamide phosphate + GTP + H(+) = adenosylcob(III)inamide-GDP + diphosphate; (1) adenosylcob(III)inamide + GTP = adenosylcob(III)inamide phosphate + GDP + H(+). (2) adenosylcob(III)inamide + ATP = adenosylcob(III)inamide phosphate + ADP + H(+)
- CobS, Cobalamin synthase CobS (adenosylcobinamide-GDP ribazoletransferase) (COG0368; EC 2.7.8.26): BCV53_RS15910 (WP_003249471.1, 257 aa)
  (1) alpha-ribazole + adenosylcob(III)inamide-GDP = adenosylcob(III)alamin + GMP + H(+). (2) alpha-ribazole 5'-phosphate + adenosylcob(III)inamide-GDP = adenosylcob(III)alamin 5'-phosphate + GMP + H(+)
- SirB, Sirohydrochlorin ferrochelatase (COG2138; EC 4.99.1.3): BCV53_RS05575 (WP_003252999.1, 248 aa), BCV53_RS11900 (WP_042384847.1, 278 aa)
  (1) Co-sirohydrochlorin + 2 H(+) = sirohydrochlorin + Co(2+). (2) Co-precorrin-2 + 3 H(+) = precorrin-2 + Co(2+)
- CbiG, Cobalt-precorrin 5A hydrolase (COG2073; EC 3.7.1.12): BCV53_RS11935 (WP_003250793.1, 357 aa)
  Co-precorrin-5A + H2O = Co-precorrin-5B + acetaldehyde + H(+)
- CbiD, Cobalt-precorrin-5B methyltransferase (COG1903; EC 2.1.1.195): BCV53_RS11915 (WP_013400945.1, 365 aa)
  Co-precorrin-5B + S-adenosyl-L-methionine = Co-precorrin-6A + S-adenosyl-L-homocysteine
- CobT, NaMN:DMB phosphoribosyltransferase (COG2038; EC 2.4.2.21): BCV53_RS11950 (WP_013400940.1, 350 aa)
  5,6-dimethylbenzimidazole + nicotinate beta-D-ribonucleotide = alpha-ribazole 5'-phosphate + nicotinate + H(+)
- CbiZ, Adenosylcobinamide hydrolase (COG1865; EC 3.5.1.90): BCV53_RS15930 (WP_042384088.1, 494 aa)
  adenosylcob(III)inamide + H2O = (R)-1-aminopropan-2-ol + adenosylcob(III)yrate
Not found in this genome: CobN (COG1429), CobT2 (COG4547), CobY (COG2266), CbiK (COG4822)
